Organism: Shimia abyssi. Proteins placed by automatic annotation (unreviewed entries).

Sub-pathway: cob(II)yrinate a,c-diamide from precorrin-2 (aerobic route)
Step 9 of 10: hydrogenobyrinic acid a,c-diamide synthase (glutamine-hydrolyzing) (EC 6.3.5.9). Genes: cobB (CLV88_105113, A0A2P8FD91)
  hydrogenobyrinate + 2 L-glutamine + 2 ATP + 2 H2O = hydrogenobyrinate a,c-diamide + 2 L-glutamate + 2 ADP + 2 phosphate + 2 H(+) [RHEA:12544]

Sub-pathway: adenosylcobalamin from cob(II)yrinate a,c-diamide
Step 2 of 7: corrinoid adenosyltransferase (EC 2.5.1.17). Genes: CLV88_1348 (A0A2P8EUY7), CLV88_105100 (A0A2P8FDC6)
  2 cob(II)yrinate a,c diamide + reduced [electron-transfer flavoprotein] + 2 ATP = 2 adenosylcob(III)yrinate a,c-diamide + 2 triphosphate + oxidized [electron-transfer flavoprotein] + 3 H(+) [RHEA:11528]
  2 cob(II)alamin + reduced [electron-transfer flavoprotein] + 2 ATP = 2 adenosylcob(III)alamin + 2 triphosphate + oxidized [electron-transfer flavoprotein] + 3 H(+) [RHEA:28671]
Step 5 of 7: adenosylcobinamide-phosphate guanylyltransferase (EC 2.7.7.62); adenosylcobinamide kinase (EC 2.7.1.156). Genes: CLV88_101615 (A0A2P8FKD6)
  adenosylcob(III)inamide phosphate + GTP + H(+) = adenosylcob(III)inamide-GDP + diphosphate [RHEA:22712]
  adenosylcob(III)inamide + ATP = adenosylcob(III)inamide phosphate + ADP + H(+) [RHEA:15769]
  adenosylcob(III)inamide + GTP = adenosylcob(III)inamide phosphate + GDP + H(+) [RHEA:15765]
Step 7 of 7: adenosylcobinamide-GDP ribazoletransferase (EC 2.7.8.26). Genes: cobS (CLV88_12131, A0A2P8F5X9)
  alpha-ribazole + adenosylcob(III)inamide-GDP = adenosylcob(III)alamin + GMP + H(+) [RHEA:16049]
  alpha-ribazole 5'-phosphate + adenosylcob(III)inamide-GDP = adenosylcob(III)alamin 5'-phosphate + GMP + H(+) [RHEA:23560]

Not placed at a step:
Other members. Genes: cobD (CLV88_11448, A0A2P8F7Y8), CLV88_105109 (A0A2P8FD75), cobQ (CLV88_10597, A0A2P8FD78), CLV88_105108 (A0A2P8FD88), CLV88_105112 (A0A2P8FD97), CLV88_105110 (A0A2P8FD99), CLV88_105106 (A0A2P8FDA2), CLV88_105107 (A0A2P8FDA6)

Pathway: adenosylcobalamin biosynthesis (cofactor biosynthesis) in Shimia abyssi.
